3,4-dihydroxybenzoate biosynthesis in Bradyrhizobium frederickii

Class: Aromatic compound metabolism. Proteins placed by automatic annotation (unreviewed entries).

Sub-pathway: 3,4-dihydroxybenzoate from 3-dehydroquinate
Step 2 of 2: 3-dehydroshikimate dehydratase (EC 4.2.1.118). Genes: E4K66_10925 (A0A4Y9LCE3)
  3-dehydroshikimate = 3,4-dihydroxybenzoate + H2O [RHEA:24848]
